One subsystem of KBase model GCF_000194625.1, a genome-scale metabolic model of Archaeoglobus veneficus SNP6: 4 reactions and 1 gene.
The model file names no subsystems; reactions are grouped by the subsystem or pathway that their identifiers have in BiGG, VMH, KEGG or MetaCyc, so a group may be only a fragment of its pathway.

1. thiazole phosphate synthesis
   ATP + L-Tyrosine + L-Cysteine + 1-deoxy-D-xylulose5-phosphate → H2O + CO2 + PPi + AMP + L-Alanine + 2 H+ + 4-Methyl-5--2-phosphoethyl-thiazole + 4-Hydroxy-benzylalcohol  (cytosol)
   Genes: ARCVE_RS06325

2. protoporphyrinogen oxidase (anaerobic), EC 1.3.3.4
   3 Fumarate + ProtoporphyrinogenIX → 3 Succinate + Protoporphyrin  (cytosol)

3. 4-amino-2-methyl-5-phosphomethylpyrimidine synthetase
   H2O + NAD + AIR → NADH + 2 Formate + 4 H+ + 4-Amino-5-phosphomethyl-2-methylpyrimidine  (cytosol)

4. S-adenosylmethione:2-demethylmenaquinone methyltransferase
   S-Adenosyl-L-methionine + 2-Demethylmenaquinone 8 → S-Adenosyl-homocysteine + H+ + Menaquinone 8  (cytosol)

Subsystem: Cofactor and Prosthetic Group Biosynthesis